Organism: Tropheryma whipplei Twist, genome GCF_000007485.1 (Actinomycetota); 6 of 12 orthologous groups of one pathway present.

- MenF, Isochorismate synthase (COG1169; EC 5.4.4.2): TWT_RS00280 (WP_011096030.1, 425 aa)
  chorismate = isochorismate
- MenD, 2-succinyl-5-enolpyruvyl-6-hydroxy-3-cyclohexene-1-carboxylate synthase (COG1165; EC 2.2.1.9): TWT_RS00380 (WP_011102321.1, 527 aa)
  isochorismate + 2-oxoglutarate + H(+) = 5-enolpyruvoyl-6-hydroxy-2-succinyl-cyclohex-3-ene-1-carboxylate + CO2
- MenE/FadK, O-succinylbenzoic acid-CoA ligase (COG0318; EC 6.2.1.26): TWT_RS00645 (WP_237696851.1, 404 aa)
  2-succinylbenzoate + ATP + CoA = 2-succinylbenzoyl-CoA + AMP + diphosphate
- MenB, 1,4-dihydroxy-2-naphthoyl-CoA synthase (COG0447; EC 4.1.3.36): TWT_RS00640 (WP_011096083.1, 305 aa)
  2-succinylbenzoyl-CoA + H(+) = 1,4-dihydroxy-2-naphthoyl-CoA + H2O
- FadM, 1,4-dihydroxy-2-naphthoyl-CoA hydrolase (COG0824; EC 3.1.2.28): TWT_RS02315 (WP_011096321.1, 158 aa)
  1,4-dihydroxy-2-naphthoyl-CoA + H2O = 1,4-dihydroxy-2-naphthoate + CoA + H(+)
- MenA, 1,4-dihydroxy-2-naphthoate polyprenyltransferase (COG1575; EC 2.5.1.74): TWT_RS00390 (WP_011096046.1, 303 aa)
  an all-trans-polyprenyl diphosphate + 1,4-dihydroxy-2-naphthoate + H(+) = a 2-demethylmenaquinol + CO2 + diphosphate
Not found in this genome: MenH (COG0596), MenC (COG1441), MqnA (COG1427), Add (COG1816), MtnN (COG0775), MqnD (COG2107)

Pathway or system: Menaquinone biosynthesis.
